TCA cycle in Corynebacterium crudilactis JZ16
Subsystem of EMBL GEMs Corynebacterium crudilactis JZ16, a genome-scale metabolic model of Corynebacterium crudilactis JZ16. It holds 3 reactions and 4 genes.
The model file names no subsystems; reactions are grouped by the subsystem or pathway that their identifiers have in BiGG, VMH, KEGG or MetaCyc, so a group may be only a fragment of its pathway.

reaction | equation | compartment | EC | gene rule | PMID
PC: Pyruvate carboxylase | ATP + Bicarbonate + Pyruvate → ADP + H+ + Oxaloacetate + Phosphate | cytosol | 6.4.1.1 | WP_066564851.1 or WP_066569735.1 | -
PDHcr: Pyruvate dehydrogenase (dihydrolipoamide dehydrogenase) reversible | NAD+ + Dihydrolipoamide → H+ + NADH + Lipoamide | cytosol | 1.8.1.4 | WP_066564095.1 or WP_066569075.1 | -
AKGDa: Oxoglutarate dehydrogenase (lipoamide) | 2-Oxoglutarate + H+ + Lipoamide ⇌ CO2 + S Succinyldihydrolipoamide | cytosol | 1.2.4.2 | - | -

Genes: WP_066564851.1, WP_066569735.1, WP_066564095.1, WP_066569075.1